Urea degradation in Proteus myxofaciens ATCC 19692

Class: Nitrogen metabolism. Proteins placed by automatic annotation (unreviewed entries).

Sub-pathway: CO(2) and NH(3) from urea (urease route)
Step 1 of 1: urease (EC 3.5.1.5). Genes: ureB (M983_2199, A0A198FMZ4), ureA (M983_2198, A0A198FNV2), ureC (M983_2200, A0A198FPR3)
  urea + 2 H2O + H(+) = hydrogencarbonate + 2 NH4(+) [RHEA:20557]
